Organism: Actinomyces slackii. Proteins placed by automatic annotation (unreviewed entries).

Sub-pathway: CDP-diacylglycerol from sn-glycerol 3-phosphate
Step 3 of 3: phosphatidate cytidylyltransferase (EC 2.7.7.41). Genes: cdsA_2 (NCTC11923_02268, A0A448KF80)
  a 1,2-diacyl-sn-glycero-3-phosphate + CTP + H(+) = a CDP-1,2-diacyl-sn-glycerol + diphosphate [RHEA:16229]

Pathway: CDP-diacylglycerol biosynthesis (phospholipid metabolism) in Actinomyces slackii.
